Phospholipid metabolism in Billgrantia endophytica

Class: Lipid metabolism. Proteins placed by automatic annotation (unreviewed entries).

Member: acyl phosphate:glycerol-3-phosphate acyltransferase (EC 2.3.1.275). Genes: plsY (C1H69_06595, A0A2N7U8G1)
  an acyl phosphate + sn-glycerol 3-phosphate = a 1-acyl-sn-glycero-3-phosphate + phosphate [RHEA:34075]
Member: phosphate acyltransferase (EC 2.3.1.274). Genes: plsX (C1H69_11210, A0A2N7U3X5)
  a fatty acyl-[ACP] + phosphate = an acyl phosphate + holo-[ACP] [RHEA:42292]
